# Psmb2
Organism: Rattus norvegicus (translated from human by orthology)
Identifier: P40307
Protein name: Proteasome subunit beta type-2

Regulation collected from pathway and interaction resources:
Plk1 acts on Psmb2 [HPRD, PhosphoPoint; PMID 11205743]
Signalling regulators without a cited paper, each inhibits Psmb2: Snca [Wang]
A0A0G2JSI8 regulates transcription of Psmb2 [HTRIdb; PMID 20610535]
Foxp3 regulates transcription of Psmb2 [HTRIdb; PMID 20554955]
Binding partners, no direction known: A0A023IKC9 [HINT, Wang; PMID 30833792, 33961781]; A0A8I5ZNE7 [Macrophage, Wang; PMID 9620878, 9741626]; A0A8I6ADL0 [Macrophage, Wang; PMID 9620878, 9741626]; A6JUD4 [Macrophage, Wang; PMID 9620878, 9741626]; A6JWF9 [HINT, Macrophage, Wang; PMID 35271311, 35858375, 9620878, 9741626]; A6K5A1 [HINT, Macrophage, Wang; PMID 35271311, 35858375, 9620878, 9741626]; A6KDZ6 [HINT, Macrophage, Wang; PMID 27342858, 35271311, 35858375, 9620878, 9741626]; Pomp [HINT, IntAct, Lit-BM-17, SPIKE, Wang; PMID 17948026, 33961781, 35271311, 38600324, 17189198]; Psma1 [HINT, HPRD, IntAct, Lit-BM-17, Macrophage, SPIKE, Wang; PMID 14733938, 17506986, 17948026, 25599644, 29568061, 33961781, 35858375, 12376572, 26186194, 9419215, 17145710]; Psma2 [HINT, Lit-BM-17, Macrophage, SPIKE, Wang; PMID 12376572, 15887188, 17948026, 33961781, 35271311, 35858375, 19193609, 9419215, 17145710]; Psma3 [HINT, Macrophage, Wang; PMID 25599644, 33961781, 35858375, 9419215]; Psma4 [HINT, Macrophage, Wang; PMID 25599644, 26133119, 27342858, 27428775, 27493187, 27791164, 28292943, 28541292, 29167449, 29636472, 30479383, 31283222, 31292253, 31473102, 32134919, 32783951, 33961781, 34045234, 34228444, 34548400, 34702852, 34711951, 35264557, 35271311, 35477760, 35858375, 38097652, 38600324, 9419215]; Psma5 [HINT, Macrophage, Wang; PMID 33961781, 35271311, 35858375, 9419215]; Psma7 [HINT, Macrophage, Wang; PMID 17948026, 25599644, 26133119, 27342858, 27428775, 27493187, 27791164, 28292943, 28541292, 29167449, 29636472, 30479383, 31283222, 31292253, 31473102, 32134919, 32783951, 33961781, 34045234, 34228444, 34548400, 34702852, 34711951, 35264557, 35271311, 35477760, 35858375, 38097652, 38600324, 9419215]; Psmb1 [HINT, IntAct, Macrophage, SPIKE, Wang; PMID 17948026, 33961781, 35271311, 35858375, 9419215]; Psmb3 [HINT, HPRD, IntAct, Lit-BM-17, Macrophage, SPIKE, Wang; PMID 14733938, 17506986, 17948026, 25599644, 26133119, 27342858, 27428775, 27493187, 27791164, 28292943, 28541292, 29167449, 29636472, 30479383, 31283222, 31292253, 31473102, 32134919, 32783951, 33961781, 34045234, 34228444, 34548400, 34702852, 34711951, 35264557, 35271311, 35477760, 35858375, 38097652, 38600324, 9419215, 17145710]; Psmb4 [HINT, Macrophage, Wang; PMID 33961781, 35271311, 35858375, 9419215]; Psmb5 [HINT, IntAct, Lit-BM-17, Macrophage, SPIKE, Wang; PMID 14733938, 17948026, 25599644, 26133119, 27342858, 27428775, 27493187, 27791164, 28292943, 28541292, 29636472, 30479383, 31292253, 31473102, 32134919, 32783951, 33961781, 34548400, 34702852, 34711951, 35264557, 35477760, 35858375, 38097652, 38600324, 9419215, 17145710]; Psmb6 [HINT, Macrophage, Wang; PMID 33961781, 35858375, 9419215]; Psmb6l1 [HINT, Macrophage, Wang; PMID 33961781, 35858375, 9419215]; Psmb7 [HINT, Macrophage, Wang; PMID 20723761, 33961781, 35858375, 38600324, 9419215]; Psmb8 [HINT, Macrophage, Wang; PMID 29167449, 31283222, 34045234, 34228444, 9419215]; Psmc1 [HINT, Macrophage, Wang; PMID 35271311, 35858375, 9620878, 9741626]; Psmc3 [HINT, Macrophage, Wang; PMID 35271311, 35858375, 9620878, 9741626]; Psmc4 [HINT, Macrophage, Wang; PMID 35271311, 35858375, 9620878, 9741626]; Psmc5 [HINT, Macrophage, Wang; PMID 35271311, 35858375, 9620878, 9741626]; Psmd11 [HINT, Macrophage, Wang; PMID 33961781, 35271311, 35858375, 9620878, 9741626]; Psmd12 [HINT, Wang; PMID 35271311, 35858375]; Psmd13 [HINT, Macrophage, Wang; PMID 35271311, 35858375, 9620878, 9741626]; Psmd2 [HINT, Macrophage, Wang; PMID 35271311, 35858375, 15653075, 9620878, 9741626]
Binding partners, no direction known: Psmd4 [HINT, Macrophage, Wang; PMID 35271311, 35858375, 9620878, 9741626]; Psmd6 [HINT, Macrophage, Wang; PMID 35271311, 35858375, 9620878, 9741626]; Psmd7 [Macrophage, Wang; PMID 9620878, 9741626]; Psmd8 [Macrophage, Wang; PMID 9620878, 9741626]; Psme1 [HINT, Macrophage, Wang; PMID 33961781, 35271311, 35858375, 15653075]; Psme2 [HINT, Macrophage, Wang; PMID 33961781, 35858375, 15653075]; Psme4 [HINT, Wang; PMID 33961781, 35271311, 35858375]; Uchl5 [HINT, Wang; PMID 18922472, 19490896, 35271311]